L-lysine biosynthesis via DAP pathway in Limnobaculum parvum

Class: Amino-acid biosynthesis. Proteins placed by automatic annotation (unreviewed entries).

Sub-pathway: (S)-tetrahydrodipicolinate from L-aspartate
Step 1 of 4: aspartate kinase (EC 2.7.2.4). Genes: HYN51_07885 (A0A2Y9TY69)
  L-aspartate + ATP = 4-phospho-L-aspartate + ADP [RHEA:23776]
Step 1 of 4: aspartate kinase (EC 2.7.2.4); homoserine dehydrogenase (EC 1.1.1.3). Genes: metL (HYN51_10980, A0A2Y9TZC4), HYN51_05965 (A0A2Y9U1V0)
  L-aspartate + ATP = 4-phospho-L-aspartate + ADP [RHEA:23776]
  L-homoserine + NADP(+) = L-aspartate 4-semialdehyde + NADPH + H(+) [RHEA:15761]
  L-homoserine + NAD(+) = L-aspartate 4-semialdehyde + NADH + H(+) [RHEA:15757]
Step 2 of 4: aspartate-semialdehyde dehydrogenase (EC 1.2.1.11). Genes: asd (HYN51_08585, A0A2Y9TYJ5)
  L-aspartate 4-semialdehyde + phosphate + NADP(+) = 4-phospho-L-aspartate + NADPH + H(+) [RHEA:24284]
Step 3 of 4: 4-hydroxy-tetrahydrodipicolinate synthase (EC 4.3.3.7). Genes: dapA (HYN51_14265, A0A2Y9U1C5)
  L-aspartate 4-semialdehyde + pyruvate = (2S,4S)-4-hydroxy-2,3,4,5-tetrahydrodipicolinate + H2O + H(+) [RHEA:34171]
Step 4 of 4: 4-hydroxy-tetrahydrodipicolinate reductase (EC 1.17.1.8). Genes: dapB (HYN51_05850, A0A2Y9TWR1)
  (S)-2,3,4,5-tetrahydrodipicolinate + NAD(+) + H2O = (2S,4S)-4-hydroxy-2,3,4,5-tetrahydrodipicolinate + NADH + H(+) [RHEA:35323]
  (S)-2,3,4,5-tetrahydrodipicolinate + NADP(+) + H2O = (2S,4S)-4-hydroxy-2,3,4,5-tetrahydrodipicolinate + NADPH + H(+) [RHEA:35331]

Sub-pathway: DL-2,6-diaminopimelate from (S)-tetrahydrodipicolinate
Step 1 of 1: diaminopimelate dehydrogenase (EC 1.4.1.16). Genes: HYN51_05185 (A0A2Y9TX50)
  meso-2,6-diaminopimelate + NADP(+) + H2O = (S)-2-amino-6-oxoheptanedioate + NH4(+) + NADPH + H(+) [RHEA:13561]

Sub-pathway: LL-2,6-diaminopimelate from (S)-tetrahydrodipicolinate (succinylase route)
Step 1 of 3: 2,3,4,5-tetrahydropyridine-2,6-dicarboxylate N-succinyltransferase (EC 2.3.1.117). Genes: dapD (HYN51_13555, A0A2Y9U0B9)
  (S)-2,3,4,5-tetrahydrodipicolinate + succinyl-CoA + H2O = (S)-2-succinylamino-6-oxoheptanedioate + CoA [RHEA:17325]
Step 2 of 3: succinyldiaminopimelate transaminase (EC 2.6.1.17); acetylornithine transaminase (EC 2.6.1.11). Genes: argD (HYN51_08255, A0A2Y9TXV3)
  N-succinyl-(2S,6S)-2,6-diaminopimelate + 2-oxoglutarate = (S)-2-succinylamino-6-oxoheptanedioate + L-glutamate [RHEA:11960]
  N(2)-acetyl-L-ornithine + 2-oxoglutarate = N-acetyl-L-glutamate 5-semialdehyde + L-glutamate [RHEA:18049]
Step 3 of 3: succinyl-diaminopimelate desuccinylase (EC 3.5.1.18). Genes: dapE (HYN51_14305, A0A2Y9U0W2)
  N-succinyl-(2S,6S)-2,6-diaminopimelate + H2O = (2S,6S)-2,6-diaminopimelate + succinate [RHEA:22608]

Sub-pathway: DL-2,6-diaminopimelate from LL-2,6-diaminopimelate
Step 1 of 1: diaminopimelate epimerase (EC 5.1.1.7). Genes: dapF (HYN51_09620, A0A2Y9TYU9)
  (2S,6S)-2,6-diaminopimelate = meso-2,6-diaminopimelate [RHEA:15393]

Sub-pathway: L-lysine from DL-2,6-diaminopimelate
Step 1 of 1: diaminopimelate decarboxylase (EC 4.1.1.20). Genes: lysA (HYN51_09625, A0A2Y9TYH1)
  meso-2,6-diaminopimelate + H(+) = L-lysine + CO2 [RHEA:15101]
